Heme A biosynthesis in Mesorhizobium atlanticum

Class: Porphyrin-containing compound metabolism. Proteins placed by automatic annotation (unreviewed entries).

Sub-pathway: heme A from heme O
Step 1 of 1: heme a synthase (EC 1.17.99.9). Genes: ctaA (DPM35_25475, A0A330GQ57)
  Fe(II)-heme o + 2 A + H2O = Fe(II)-heme a + 2 AH2 [RHEA:63388]
